Secondary metabolism > phenolics > p-coumaroyl-CoA biosynthesis
Physcomitrium patens, MapMan bin assignment (PLAZA 5.0)

Identifier: 9.2.1
Parent bin: Secondary metabolism > phenolics
Child terms with annotated genes: Secondary metabolism > phenolics > p-coumaroyl-CoA biosynthesis > phenylalanine ammonia lyase activity (24); Secondary metabolism > phenolics > p-coumaroyl-CoA biosynthesis > cinnamate 4-hydroxylase (C4H) (2); Secondary metabolism > phenolics > p-coumaroyl-CoA biosynthesis > p-coumarate:CoA ligase (4CL) (4)

Secondary metabolism > phenolics > p-coumaroyl-CoA biosynthesis > phenylalanine ammonia lyase activity (24):
- LOC112287672 (phenylalanine ammonia-lyase)
- LOC112278877 (phenylalanine ammonia-lyase)
- LOC112285953 (F-box/kelch-repeat protein At1g55270)
- LOC112277636 (phenylalanine ammonia-lyase)
- LOC112295966 (phenylalanine ammonia-lyase)
- LOC112290398 (phenylalanine ammonia-lyase)
- Pp3c1_18830
- LOC112274866 (F-box/kelch-repeat protein At1g55270)
- Pp3c21_7670
- LOC112286715 (phenylalanine ammonia-lyase)
- LOC112291146 (uncharacterized LOC112291146)
- LOC112291346 (phenylalanine ammonia-lyase 2)
- LOC112286468 (F-box/kelch-repeat protein At1g80440)
- LOC112290505 (F-box/kelch-repeat protein At1g15670)
- LOC112290843 (phenylalanine ammonia-lyase)
- LOC112295772 (uncharacterized LOC112295772)
- LOC112287950 (F-box/kelch-repeat protein At1g80440)
- Pp3c2_32330
- LOC112273833 (phenylalanine ammonia-lyase)
- LOC112280404 (F-box/kelch-repeat protein At1g80440)
- LOC112283690 (F-box/kelch-repeat protein At2g44130)
- LOC112276937 (phenylalanine ammonia-lyase)
- LOC112278138 (F-box/kelch-repeat protein At2g44130)
- LOC112273834 (phenylalanine ammonia-lyase)

Secondary metabolism > phenolics > p-coumaroyl-CoA biosynthesis > cinnamate 4-hydroxylase (C4H) (2):
LOC112281483, LOC112277388

Secondary metabolism > phenolics > p-coumaroyl-CoA biosynthesis > p-coumarate:CoA ligase (4CL) (4):
LOC112273830 LOC112295246 LOC112274681 LOC112272825
